Organism: Mus musculus (translated from human by orthology)
Evidence: text mining, prediction, high-throughput screens or automatic expansion of pathway diagrams; not curated as such by hand

Text-mined or predicted regulation:
1. Transcription factors without a cited paper, each regulates transcription of [this gene product]: Cebpa, Tfap2c [PAZAR, DoRothEA confidence D]; Ep300 [ENCODE-distal]

Target: Slc6a14
Identifier: Q9JMA9
Protein name: Sodium- and chloride-dependent neutral and basic amino acid transporter B(0+)